Organism: Blastococcus saxobsidens. Proteins placed by automatic annotation (unreviewed entries).

Sub-pathway: L-tryptophan from chorismate
Step 1 of 5: anthranilate synthase (EC 4.1.3.27). Genes: trpE (BKA19_1068, A0A4Q7Y658)
  chorismate + L-glutamine = anthranilate + pyruvate + L-glutamate + H(+) [RHEA:21732]
Step 2 of 5: anthranilate phosphoribosyltransferase (EC 2.4.2.18). Genes: trpD (BKA19_0940, A0A4Q7Y357)
  N-(5-phospho-beta-D-ribosyl)anthranilate + diphosphate = 5-phospho-alpha-D-ribose 1-diphosphate + anthranilate [RHEA:11768]
Step 4 of 5: indole-3-glycerol-phosphate synthase (EC 4.1.1.48). Genes: trpC (BKA19_1070, A0A4Q7Y5N8)
  1-(2-carboxyphenylamino)-1-deoxy-D-ribulose 5-phosphate + H(+) = (1S,2R)-1-C-(indol-3-yl)glycerol 3-phosphate + CO2 + H2O [RHEA:23476]
Step 5 of 5: tryptophan synthase (EC 4.2.1.20). Genes: trpB (BKA19_1074, A0A4Q7Y652), trpA (BKA19_1075, A0A4V2G218)
  (1S,2R)-1-C-(indol-3-yl)glycerol 3-phosphate + L-serine = D-glyceraldehyde 3-phosphate + L-tryptophan + H2O [RHEA:10532]

Pathway: L-tryptophan biosynthesis (amino-acid biosynthesis) in Blastococcus saxobsidens.
